# Saccharophagus degradans HMH0004

Carbohydrate-active enzymes of this genome, by CAZy family (locus or protein name [GenBank protein]).
Taxonomy ID: 86304
Lineage: cellular organisms; Bacteria; Pseudomonadati; Pseudomonadota; Gammaproteobacteria; Cellvibrionales; Cellvibrionaceae; Saccharophagus
Glycoside Hydrolases (GH) in 139 proteins; GlycosylTransferases (GT) in 39 proteins; Polysaccharide Lyases (PL) in 42 proteins; Carbohydrate Esterases (CE) in 10 proteins; Auxiliary Activitys (AA) in 1 proteins; Carbohydrate-Binding Modules (CBM) in 123 proteins

GH1
  AB1S65_14100 [XOU83405.1]
  AB1S65_02635 [XOU85203.1]
GH2
  AB1S65_06040 (GalB) [XOU85870.1]
  AB1S65_01245 (GalA) [XOU84932.1]
  AB1S65_20585 [XOU84637.1]
  AB1S65_18005 [XOU84137.1]
  AB1S65_15175 [XOU83609.1]
  AB1S65_14610 [XOU83501.1]
  AB1S65_07520 [XOU86153.1]
GH3
  AB1S65_05615 [XOU85786.1]
  AB1S65_13605 [XOU83313.1]
  AB1S65_08230 [XOU86282.1]
  AB1S65_11720 (NagZ) [XOU82953.1]
  AB1S65_07310 [XOU86112.1]
  AB1S65_20330 [XOU84591.1]
GH5
  AB1S65_09220 [XOU86474.1]
  AB1S65_18915 [XOU84312.1]
  AB1S65_07975 [XOU86239.1]
  AB1S65_19935 [XOU84514.1]
  AB1S65_15590 [XOU86758.1]
  AB1S65_13130 [XOU83221.1]
GH5+CBM10+CBM10+CBM10
  AB1S65_18150 [XOU84166.1]
GH5+CBM10+CBM2
  AB1S65_00245 [XOU86778.1]
GH5+CBM6
  AB1S65_05715 [XOU85805.1]
  AB1S65_05655 [XOU85794.1]
  AB1S65_04470 [XOU85561.1]
  AB1S65_05650 [XOU85793.1]
GH5+CBM6+CBM6
  AB1S65_08245 [XOU86284.1]
GH5+CBM6+CBM6+CBM13
  AB1S65_05735 [XOU85809.1]
GH5+CBM6+CBM81
  AB1S65_04480 [XOU85563.1]
GH9
  AB1S65_18260 [XOU84187.1]
  AB1S65_18650 [XOU84261.1]
GH9+CBM10+CBM2
  AB1S65_18185 [XOU84173.1]
GH10
  AB1S65_07515 [XOU86152.1]
GH11
  AB1S65_17915 (fragment) [XOU84120.1]
GH11+CBM60+CBM60+CE4+CBM10
  AB1S65_05440 [XOU85752.1]
GH13
  AB1S65_18435 [XOU84222.1]
  AB1S65_18660 [XOU84263.1]
  AB1S65_18580 [XOU84248.1]
  AB1S65_04610 [XOU85589.1]
  AB1S65_18625 [XOU84256.1]
  AB1S65_18480 [XOU84231.1]
GH13+CBM20
  AB1S65_06025 [XOU85867.1]
GH15
  AB1S65_18440 [XOU84223.1]
GH16+CBM32
  AB1S65_05660 [XOU85795.1]
GH16+CBM4
  AB1S65_06380 [XOU85937.1]
GH16+CBM4+CBM32+CBM32
  AB1S65_13835 [XOU83355.1]
GH16+CBM6+CBM6
  AB1S65_15185 [XOU83611.1]
GH16+CBM6+CBM6+CBM56
  AB1S65_14105 [XOU83406.1]
GH16+CBMnc+CBM115
  AB1S65_05065 [XOU85678.1]
GH16+GH128+CBM6+CBM32+CBM32
  AB1S65_06115 [XOU85885.1]
GH18+CBM5
  AB1S65_00710 [XOU84827.1]
GH18+GH18
  AB1S65_01305 [XOU84944.1]
GH20
  AB1S65_05560 [XOU85776.1]
  AB1S65_04345 [XOU85539.1]
GH23
  AB1S65_16770 [XOU86762.1]
  AB1S65_11780 [XOU82965.1]
  AB1S65_13655 (MltF) [XOU83323.1]
GH23+CBM50+CBM50+CBM50
  AB1S65_10545 [XOU82727.1]
GH27
  AB1S65_13015 [XOU83203.1]
GH28
  AB1S65_16520 [XOU83854.1]
GH30
  AB1S65_05725 [XOU85807.1]
GH30+CBM6+CBM6+CBM13
  AB1S65_05740 [XOU85810.1]
GH31
  AB1S65_08215 [XOU86279.1]
GH35
  AB1S65_08210 [XOU86278.1]
GH43
  AB1S65_16555 [XOU83861.1]
  AB1S65_17190 [XOU83977.1]
  AB1S65_04110 [XOU85492.1]
  AB1S65_17390 [XOU84016.1]
  AB1S65_17430 [XOU84024.1]
  AB1S65_17375 [XOU84013.1]
  AB1S65_17385 [XOU84015.1]
GH43+CBM13
  AB1S65_17365 [XOU84011.1]
GH43+CBM6+CBM2+CBM22+GH10
  AB1S65_02595 [XOU85195.1]
GH43+CBM91
  AB1S65_18450 [XOU84225.1]
  AB1S65_12680 [XOU83138.1]
GH50
  AB1S65_07460 [XOU86141.1]
  AB1S65_15180 [XOU83610.1]
GH51
  AB1S65_11835 [XOU82976.1]
GH53
  AB1S65_18010 [XOU84138.1]
  AB1S65_06590 [XOU85977.1]
GH53+CBMnc
  AB1S65_02115 [XOU85101.1]
GH55
  AB1S65_00295 [XOU84749.1]
GH63
  AB1S65_17110 [XOU83961.1]
GH67
  AB1S65_16130 [XOU83776.1]
GH73
  AB1S65_09625 (FlgJ) [XOU86551.1]
GH77
  AB1S65_16350 (MalQ) [XOU83820.1]
GH79
  AB1S65_05050 [XOU85675.1]
GH81+CBM56
  AB1S65_06555 [XOU85970.1]
GH86
  AB1S65_07430 [XOU86135.1]
GH94
  AB1S65_14425 [XOU83468.1]
  AB1S65_16780 [XOU83899.1]
GH95
  AB1S65_08200 [XOU86276.1]
GH97
  AB1S65_17370 [XOU84012.1]
  AB1S65_08220 [XOU86280.1]
  AB1S65_08910 [XOU86415.1]
  AB1S65_18500 (fragment) [XOU86768.1]
GH103
  AB1S65_04015 (MltB) [XOU85474.1]
GH105
  AB1S65_06685 [XOU85995.1]
  AB1S65_14625 [XOU83504.1]
  AB1S65_00895 [XOU84863.1]
  AB1S65_16530 [XOU83856.1]
GH108
  AB1S65_01755 [XOU85032.1]
GH115
  AB1S65_11900 [XOU82989.1]
GH117
  AB1S65_07395 [XOU86128.1]
GH128+CBM6
  AB1S65_13830 [XOU83354.1]
GH130
  AB1S65_18925 [XOU84314.1]
GH146
  AB1S65_17425 [XOU84023.1]
GH147
  AB1S65_18385 [XOU84212.1]
GH154
  AB1S65_00890 [XOU84862.1]
GH158
  AB1S65_04375 [XOU85544.1]
GH178
  AB1S65_19050 [XOU84338.1]
GHnc
  AB1S65_11220 [XOU82856.1]
  AB1S65_19550 [XOU84438.1]
  AB1S65_00815 [XOU84847.1]
  AB1S65_01075 [XOU84898.1]
GHnc+CBM6+CBM6
  AB1S65_06565 [XOU85972.1]
GT1
  AB1S65_12675 [XOU83137.1]
GT2
  AB1S65_16950 [XOU83931.1]
  AB1S65_09550 [XOU86536.1]
  AB1S65_01720 [XOU85025.1]
  AB1S65_16965 [XOU83934.1]
  AB1S65_18205 [XOU84176.1]
  AB1S65_10015 [XOU86628.1]
  AB1S65_20615 [XOU84643.1]
  AB1S65_03050 [XOU85283.1]
  AB1S65_01665 [XOU85014.1]
  AB1S65_01955 [XOU85070.1]
  AB1S65_16960 [XOU83933.1]
  AB1S65_11810 [XOU82971.1]
  AB1S65_19455 [XOU84419.1]
GT4
  AB1S65_20685 [XOU84657.1]
  AB1S65_20635 [XOU84647.1]
  AB1S65_20650 [XOU84650.1]
  AB1S65_20680 [XOU84656.1]
  AB1S65_09500 [XOU86528.1]
  AB1S65_01960 [XOU85071.1]
  AB1S65_20690 [XOU84658.1]
  AB1S65_19040 [XOU84336.1]
GT5
  AB1S65_16325 [XOU83815.1]
GT9
  AB1S65_15745 [XOU83703.1]
GT19
  AB1S65_07760 (LpxB) [XOU86200.1]
GT26
  AB1S65_01685 [XOU85018.1]
GT28
  AB1S65_17055 (MurG) [XOU86765.1]
GT30
  AB1S65_19620 (WaaA) [XOU84452.1]
GT35
  AB1S65_16335 [XOU83817.1]
GT51
  AB1S65_18425 (PbpC) [XOU84220.1]
  AB1S65_17175 (MrcB) [XOU83974.1]
  AB1S65_07220 [XOU86094.1]
GT56
  AB1S65_10065 [XOU86637.1]
GT81
  AB1S65_04615 [XOU85590.1]
GT119
  AB1S65_04010 (RodA) [XOU85473.1]
  AB1S65_17060 (FtsW) [XOU83952.1]
GTnc
  AB1S65_07545 [XOU86158.1]
  AB1S65_10020 [XOU86629.1]
  AB1S65_16955 [XOU83932.1]
PL1
  AB1S65_03455 [XOU85362.1]
  AB1S65_16600 [XOU83870.1]
  AB1S65_16545 [XOU83859.1]
  AB1S65_09110 [XOU86453.1]
PL1+CBM35
  AB1S65_16575 [XOU83865.1]
PL1+CBM35+PL1
  AB1S65_16570 [XOU83864.1]
PL3
  AB1S65_05665 [XOU85796.1]
  AB1S65_18400 [XOU84215.1]
PL6
  AB1S65_04275 [XOU85525.1]
  AB1S65_04330 [XOU85536.1]
PL6+CBM16+CBM106
  AB1S65_04325 [XOU85535.1]
PL6+PL7+PL6
  AB1S65_06405 [XOU85942.1]
PL7
  AB1S65_04265 [XOU85523.1]
  AB1S65_06530 [XOU85965.1]
PL9
  AB1S65_05975 [XOU85857.1]
PL11+CBM35+CBM2
  AB1S65_12705 [XOU83143.1]
PL14
  AB1S65_01045 [XOU84892.1]
PL17
  AB1S65_04280 (Alg17) [XOU85526.1]
PL24
  AB1S65_03570 [XOU85385.1]
PL29
  AB1S65_17940 [XOU84124.1]
  AB1S65_01355 [XOU84954.1]
PL31
  AB1S65_09335 [XOU86496.1]
  AB1S65_07685 [XOU86185.1]
  AB1S65_05790 [XOU85820.1]
PL31+CBM6
  AB1S65_04475 [XOU85562.1]
PL38
  AB1S65_14615 [XOU83502.1]
PL43+CBM6+CBM32
  AB1S65_06835 [XOU86021.1]
CE2
  AB1S65_06050 [XOU85872.1]
  AB1S65_04950 [XOU85655.1]
  AB1S65_08860 [XOU86405.1]
CE8
  AB1S65_16565 [XOU83863.1]
  AB1S65_03460 [XOU85363.1]
CE9
  AB1S65_05545 (NagA) [XOU85773.1]
CE11
  AB1S65_17025 (LpxC) [XOU83946.1]
CE12
  AB1S65_05200 [XOU85705.1]
CE20
  AB1S65_08255 [XOU86286.1]
AA10+CBM2
  AB1S65_18275 [XOU84190.1]
CBM2
  AB1S65_18595 [XOU84251.1]
  AB1S65_15145 [XOU83603.1]
  AB1S65_15140 [XOU83602.1]
  AB1S65_06020 [XOU85866.1]
CBM2+CBM10
  AB1S65_18180 [XOU84172.1]
CBM2+CBM10+CBM10+GH26
  AB1S65_17345 [XOU86766.1]
CBM2+CBM10+GH10
  AB1S65_06045 [XOU85871.1]
CBM2+CBM10+GH5
  AB1S65_07500 [XOU86149.1]
  AB1S65_03610 [XOU85393.1]
CBM2+CBM2+GH6
  AB1S65_09285 [XOU86487.1]
CBM2+CBM35+PL1
  AB1S65_09090 [XOU86449.1]
CBM2+CBM35+PL10
  AB1S65_16005 (PelA) [XOU83752.1]
CBM2+CBM35+PL3
  AB1S65_09105 [XOU86452.1]
CBM2+CBM57
  AB1S65_20520 [XOU84625.1]
CBM5+CBM73+GH18
  AB1S65_12165 [XOU83038.1]
  AB1S65_02625 [XOU85201.1]
CBM6
  AB1S65_04385 [XOU85546.1]
  AB1S65_01000 [XOU84883.1]
  AB1S65_01175 [XOU84918.1]
CBM6+CBM6+CBM6+GH86
  AB1S65_07405 [XOU86130.1]
CBM6+CBM6+GH16
  AB1S65_18170 [XOU84170.1]
CBM6+CBM6+GH5
  AB1S65_06105 [XOU85883.1]
CBM6+GH5
  AB1S65_08270 [XOU86289.1]
CBM6+PLnc
  AB1S65_20365 [XOU84597.1]
CBM10+CBMnc+GH26
  AB1S65_02210 [XOU85120.1]
CBM13+CBM35+GH43
  AB1S65_06680 [XOU85994.1]
CBM13+GH43
  AB1S65_16210 [XOU83792.1]
CBM13+PL3
  AB1S65_12170 [XOU83039.1]
CBM16+CBM32+PL18
  AB1S65_04340 [XOU85538.1]
CBM20
  AB1S65_19990 [XOU84525.1]
CBM26+CBM26+CBM26
  AB1S65_08840 [XOU86401.1]
CBM32+CBM32
  AB1S65_13480 [XOU83290.1]
  AB1S65_19075 [XOU84343.1]
CBM32+CBM32+CBM32+GH3+CBM32
  AB1S65_19085 [XOU84345.1]
CBM32+CBM32+PL6
  AB1S65_00390 [XOU84768.1]
CBM32+CBM32+PL7
  AB1S65_13460 [XOU83286.1]
CBM32+CBM47+PL43
  AB1S65_02120 [XOU85102.1]
CBM32+PL7
  AB1S65_07945 [XOU86233.1]
  AB1S65_08330 [XOU86301.1]
CBM35+PL1
  AB1S65_01250 [XOU84933.1]
CBM35+PL10
  AB1S65_05970 (PelA) [XOU85856.1]
CBM41+CBM48+GH13
  AB1S65_18640 (PulA) [XOU84259.1]
CBM41+GH13
  AB1S65_18510 [XOU84235.1]
CBM48+GH13
  AB1S65_16345 (GlgB) [XOU83819.1]
  AB1S65_16340 (GlgX) [XOU83818.1]
CBM50
  AB1S65_00450 [XOU84778.1]
  AB1S65_07330 [XOU86116.1]
  AB1S65_14795 [XOU83536.1]
CBM56+CBM6+CBM6
  AB1S65_20495 [XOU84621.1]
CBM73
  AB1S65_13145 [XOU83224.1]
CBM85+GH10
  AB1S65_19945 [XOU84516.1]
CBM115+CBM115
  AB1S65_06440 [XOU85949.1]
CBMnc+CBM32+PL43
  AB1S65_12740 [XOU83150.1]